NAD(+) biosynthesis in Kribbella soli

Class: Cofactor biosynthesis. Proteins placed by automatic annotation (unreviewed entries).

Sub-pathway: iminoaspartate from L-aspartate (oxidase route)
Step 1 of 1: L-aspartate oxidase (EC 1.4.3.16). Genes: nadB (E0H45_19365, A0A4R0HGR0), E0H45_07460 (A0A4R0HMH2)
  L-aspartate + O2 = iminosuccinate + H2O2 [RHEA:25876]

Sub-pathway: nicotinate D-ribonucleotide from nicotinate
Step 1 of 1: nicotinate phosphoribosyltransferase (EC 6.3.4.21). Genes: E0H45_40395 (A0A4R0GV75)
  5-phospho-alpha-D-ribose 1-diphosphate + nicotinate + ATP + H2O = nicotinate beta-D-ribonucleotide + ADP + phosphate + diphosphate [RHEA:36163]

Sub-pathway: quinolinate from L-kynurenine
Step 1 of 3: kynurenine 3-monooxygenase (EC 1.14.13.9). Genes: kmo (E0H45_01985, A0A4V2LZZ3)
  L-kynurenine + NADPH + O2 + H(+) = 3-hydroxy-L-kynurenine + NADP(+) + H2O [RHEA:20545]
Step 2 of 3: kynureninase (EC 3.7.1.3). Genes: kynU (E0H45_01990, A0A4R0HFY1)
  L-kynurenine + H2O = anthranilate + L-alanine + H(+) [RHEA:16813]
  3-hydroxy-L-kynurenine + H2O = 3-hydroxyanthranilate + L-alanine + H(+) [RHEA:25143]
Step 3 of 3: 3-hydroxyanthranilate 3,4-dioxygenase (EC 1.13.11.6). Genes: nbaC (E0H45_01970, A0A4R0HI54)
  3-hydroxyanthranilate + O2 = (2Z,4Z)-2-amino-3-carboxymuconate 6-semialdehyde [RHEA:17953]

Sub-pathway: quinolinate from iminoaspartate
Step 1 of 1: quinolinate synthase (EC 2.5.1.72). Genes: nadA (E0H45_26585, A0A4R0H833), nadA (E0H45_19360, A0A4R0HC54)
  iminosuccinate + dihydroxyacetone phosphate = quinolinate + phosphate + 2 H2O + H(+) [RHEA:25888]

Sub-pathway: nicotinate D-ribonucleotide from quinolinate
Step 1 of 1: nicotinate-nucleotide diphosphorylase (carboxylating) (EC 2.4.2.19). Genes: E0H45_07455 (A0A4R0HTD6)
  nicotinate beta-D-ribonucleotide + CO2 + diphosphate = quinolinate + 5-phospho-alpha-D-ribose 1-diphosphate + 2 H(+) [RHEA:12733]

Sub-pathway: deamido-NAD(+) from nicotinate D-ribonucleotide
Step 1 of 1: nicotinate-nucleotide adenylyltransferase (EC 2.7.7.18). Genes: nadD (E0H45_29255, A0A4R0H7U0)
  nicotinate beta-D-ribonucleotide + ATP + H(+) = deamido-NAD(+) + diphosphate [RHEA:22860]

Sub-pathway: NAD(+) from deamido-NAD(+) (L-Gln route)
Step 1 of 1: NAD(+) synthase (glutamine-hydrolyzing) (EC 6.3.5.1). Genes: nadE (E0H45_27420, A0A4R0H7I4)
  deamido-NAD(+) + L-glutamine + ATP + H2O = L-glutamate + AMP + diphosphate + NAD(+) + H(+) [RHEA:24384]

Sub-pathway: NAD(+) from deamido-NAD(+) (ammonia route)
Step 1 of 1: NAD(+) synthase (EC 6.3.1.5). Genes: nadE (E0H45_13325, A0A4R0HL12)
  deamido-NAD(+) + NH4(+) + ATP = AMP + diphosphate + NAD(+) + H(+) [RHEA:21188]
